A KEGG organism pathway
Organism: Xenorhabdus nematophila ATCC 19061 (Prokaryotes > Bacteria > Enterobacteria > Xenorhabdus)
Genes are placed on KEGG's reference pathway by orthology. The organism may not use every step.

Reactions:
- Cyclohexane-1-carboxylate => trans-4-Hydroxycyclohexanecarboxylate. Cyclohexane-1-carboxylate + 2 Reduced ferredoxin + Oxygen + 2 H+ <=> trans-4-Hydroxycyclohexanecarboxylate + 2 Oxidized ferredoxin + H2O (R13327, EC 1.14.15.40). Catalysed by ferredoxin, 2Fe-2S: fdx (XNC1_3303).
- 4-Hydroxy-2-oxopentanoate => Acetaldehyde + Pyruvate. Acetaldehyde + Pyruvate <=> 4-Hydroxy-2-oxopentanoate (R00750, EC 4.1.3.39). Catalysed by 4-hydroxy 2-oxovalerate aldolase: XNC1_0240.
- 2-Hydroxymuconate <=> gamma-Oxalocrotonate (R03966, EC 5.3.2.6). Catalysed by 4-oxalocrotonate tautomerase: XNC1_4558.
- 3-Oxoadipyl-CoA => Succinyl-CoA + Acetyl-CoA. Succinyl-CoA + Acetyl-CoA <=> CoA + 3-Oxoadipyl-CoA (R00829, EC 2.3.1.16). Catalysed by acetyl-CoA acyltransferase: fadI (XNC1_3195), fadA (XNC1_3876).
- 3-Hydroxypimeloyl-CoA => 3-Oxopimeloyl-CoA. 3-Hydroxypimeloyl-CoA + NAD+ <=> 3-Oxopimeloyl-CoA + NADH + H+ (R05305, EC 1.1.1.35). Catalysed by 3-hydroxyacyl-CoA dehydrogenase / enoyl-CoA hydratase / 3-hydroxybutyryl-CoA epimerase: fadJ (XNC1_3194); 3-hydroxyacyl-CoA dehydrogenase / enoyl-CoA hydratase / 3-hydroxybutyryl-CoA epimerase / enoyl-CoA isomerase: fadB (XNC1_3875).
- 3-Oxopimeloyl-CoA => Glutaryl-CoA. 3-Oxopimeloyl-CoA + CoA <=> Glutaryl-CoA + Acetyl-CoA (R05586, EC 2.3.1.16). Catalysed by acetyl-CoA acyltransferase: fadI, fadA.
- Crotonoyl-CoA => (S)-3-Hydroxybutanoyl-CoA. (S)-3-Hydroxybutanoyl-CoA <=> Crotonoyl-CoA + H2O (R03026, EC 4.2.1.17). Catalysed by enoyl-CoA hydratase: paaF (XNC1_4621); 3-hydroxyacyl-CoA dehydrogenase / enoyl-CoA hydratase / 3-hydroxybutyryl-CoA epimerase: fadJ; 3-hydroxyacyl-CoA dehydrogenase / enoyl-CoA hydratase / 3-hydroxybutyryl-CoA epimerase / enoyl-CoA isomerase: fadB.
- (S)-3-Hydroxybutanoyl-CoA => Acetoacetyl-CoA. (S)-3-Hydroxybutanoyl-CoA + NADP+ <=> Acetoacetyl-CoA + NADPH + H+ (R01976, EC 1.1.1.157). Catalysed by 3-hydroxybutyryl-CoA dehydrogenase: xcnB (XNC1_1710), paaH (XNC1_4623).
- Acetoacetyl-CoA => Acetyl-CoA. 2 Acetyl-CoA <=> CoA + Acetoacetyl-CoA (R00238, EC 2.3.1.16). Catalysed by acetyl-CoA acyltransferase: fadI, fadA.

Name of this pathway: Benzoate degradation - Xenorhabdus nematophila ATCC 19061
KEGG pathway xne00362
Class: Metabolism > Xenobiotics biodegradation and metabolism
